Protein biosynthesis > ribosome biogenesis > small ribosomal subunit (SSU) > SSU processome > pre-40S ribosomal subunit nuclear assembly > assembly factor (NOC4)
Secale cereale, MapMan bin assignment (PLAZA 5.0)

Identifier: 17.1.3.2.1.13
Parent bin: Protein biosynthesis > ribosome biogenesis > small ribosomal subunit (SSU) > SSU processome > pre-40S ribosomal subunit nuclear assembly

Genes assigned to this bin (1):
- GWHGASIY010970
